A KEGG organism pathway
Organism: Pantoea dispersa (Prokaryotes > Bacteria > Enterobacteria > Pantoea)
The steps and any description are KEGG's general ones. This genome's genes are matched to them by orthology.
Only part of this genome's gene assignments is listed here.

## Reaction sequence 1 (genes listed for only part of it)
1) Lycopene <=> gamma-Carotene (R05341, EC 5.5.1.19). Catalysed by lycopene beta-cyclase: crtY (KFZ74_22955).
2) gamma-Carotene <=> beta-Carotene (R03824, EC 5.5.1.19). Catalysed by lycopene beta-cyclase: crtY.
3) beta-Carotene => beta-Cryptoxanthin. Reaction R07558.
4) beta-Cryptoxanthin => Zeaxanthin. Reaction R07559.

## Further reactions
  delta-Carotene <=> alpha-Carotene (R06962, EC 5.5.1.19). Catalysed by lycopene beta-cyclase: crtY.
  all-trans-Neurosporene <=> beta-Zeacarotene (R04801, EC 5.5.1.19). Catalysed by lycopene beta-cyclase: crtY.
  beta-Zeacarotene <=> 7,8-Dihydro-beta-carotene (R07856, EC 5.5.1.19). Catalysed by lycopene beta-cyclase: crtY.

This pathway is Carotenoid biosynthesis - Pantoea dispersa.
KEGG pathway pdip00906
Class: Metabolism > Metabolism of terpenoids and polyketides

## Modules complete in this genome
  Zeaxanthin biosynthesis, lycopene => beta-carotene => zeaxanthin (M01045)
